EMBL GEMs Siccibacter turicensis LMG 23730: genome-scale metabolic model of Siccibacter turicensis LMG 23730
Built automatically with CarveMe from the RefSeq genome (Machado et al. 2018, PMID 30192979).

The model has 2540 reactions, 1619 metabolites and 1248 genes. Metabolites by compartment: cytosol 906, periplasm 398, extracellular space 315.
The model file names no subsystems; reactions are grouped by the subsystem or pathway that their identifiers have in BiGG, VMH, KEGG or MetaCyc, so a group may be only a fragment of its pathway.

Subsystems (reactions, genes):
- Exchange and demand reactions: 313, 0
- Transport, Inner Membrane: 279, 225
- Transport, Outer Membrane Porin: 249, 15
- Glycerophospholipid metabolism: 220, 24
- Cofactor and Prosthetic Group Biosynthesis: 184, 185
- Cell Envelope Biosynthesis: 139, 51
- Nucleotide Salvage Pathway: 134, 81
- Alternate Carbon Metabolism: 128, 113
- Transport: 107, 160
- Inorganic Ion Transport and Metabolism: 69, 62
- Membrane Lipid Metabolism: 64, 33
- Transport, extracellular: 54, 41
- Lipopolysaccharide Biosynthesis / Recycling: 53, 44
- Oxidative Phosphorylation: 49, 74
- Arginine and proline metabolism: 44, 46
- Transport, Outer Membrane: 42, 28
- Murein Recycling: 34, 36
- Glycolysis / Gluconeogenesis: 26, 39
- Purine and Pyrimidine Biosynthesis: 24, 23
- Tyrosine, Tryptophan, and Phenylalanine Metabolism: 19, 25
- Valine, leucine, and isoleucine metabolism: 16, 17
- Pyruvate metabolism: 14, 22
- Citric Acid Cycle: 14, 21
- Methionine Metabolism: 14, 19
- Reactions with no subsystem: 14, 14
- Threonine and Lysine Metabolism: 14, 21
- Nitrogen metabolism: 13, 8
- Cysteine Metabolism: 13, 30
- Pentose phosphate pathway: 13, 13
- Murein Biosynthesis: 12, 10
- Histidine metabolism: 11, 11
- Glycine and Serine Metabolism: 11, 15
- Folate Metabolism: 9, 10
- Alanine and Aspartate Metabolism: 8, 14
- 4 hydroxyphenylacetate catabolism: 7, 6
- Anaplerotic Reactions: 7, 8
- Lysine metabolism: 6, 5
- Carbohydrates and related molecules: 6, 4
- Starch and sucrose metabolism: 6, 6
- Methylglyoxal Metabolism: 5, 10
- Putative Transporters: 5, 4
- Glyoxylate and dicarboxylate metabolism: 4, 3
- Glycolysis: 3, 2
- Aromatic Acid Breakdown: 3, 10
- Aromatic Compound degradation: 3, 4
- Glycerolipid metabolism: 3, 3
- Sulfur metabolism: 3, 3
- ATP-driven transport: 3, 13
- Fatty Acid Metabolism: 3, 4
- Glycine, serine, alanine, and threonine metabolism: 3, 3
- Glyoxylate Metabolism: 3, 4
- Mannan Metabolism: 3, 1
- NAD Metabolism: 3, 1
- Tyrosine metabolism: 2, 2
- Butanoate metabolism: 2, 4
- Nucleotides: 2, 1
- Nucleotide Metabolism: 2, 2
- Secondary transporters: 2, 2
- Phosphate and sulfur: 2, 1
- Galactose metabolism: 2, 0
- Glutamate metabolism: 2, 2
- Oxidoreduction of electron transfer metabolites: 2, 14
- Biomass and maintenance functions: 2, 3
- Respiration: 2, 1
- Fructose and mannose metabolism: 2, 2
- Urea cycle and metabolism of amino groups: 1, 1
- Fatty Acid Degradation: 1, 1
- Redox Metabolism: 1, 1
- ARG transport: 1, 1
- Alternate Carbon and Nitrogen source, Amines and Polyamines Metabolism: 1, 0
- Other Amino Acid Metabolism: 1, 2
- Glycine, serine and threonine metabolism: 1, 1
- Methane metabolism: 1, 2
- Wood Ljungadhl Pathway: 1, 1
- Energy Metabolism: 1, 0
- Iron uptake and metabolism: 1, 3
- Membrane bioenergetics: 1, 1
- Glutathione metabolism: 1, 2
- Central Metabolism: 1, 2
- Polyprenyl Metabolism: 1, 1
- Inositol phosphate metabolism: 1, 0
- 1 2 Propanediol Catabolism: 1, 0
- Other: 1, 0
- ORN transport: 1, 4
- Vitamin B6 metabolism: 1, 1
- Pyridoxine Metabolism: 1, 0
- Alternate Carbon source: 1, 0
- Glycogen and sucrose metabolism: 1, 0
- Amino Acid Metabolism: 1, 1
- SUCC transport: 1, 1
- FUM transport: 1, 2
- Cofactor and Prosthetic Group Metabolism: 1, 4
- Thiamine metabolism: 1, 0
- Tryptophan metabolism: 1, 4
- Nucleotides and nucleic acids: 1, 1

Biomass reaction Biomass reaction: 0.000215957 10-Formyltetrahydrofolate + 0.497466 L-Alanine + 0.000215957 S-Adenosyl-L-methionine + 0.286451 L-Arginine + 0.233442 L-Asparagine + 0.233442 L-Aspartate + 52.4155 ATP + 0.00504062 Calcium + 0.00504062 Chloride + 0.000557809 Coenzyme A + 9.68419e-05 Co2+ + 0.129292 CTP + 0.000686609 Cu2+ + 0.0886878 L-Cysteine + 0.0253397 DATP + 0.0261638 DCTP + 0.0261638 DGTP + 0.0253397 DTTP + 0.000215957 Flavin adenine dinucleotide oxidized + 0.00650293 Fe2+ + 0.00756142 Fe3+ + 0.254849 L-Glutamine + 0.254849 L-Glutamate + 0.59329 Glycine + 0.208303 GTP + 47.0666 H2O + 0.0917461 L-Histidine + 0.281354 L-Isoleucine + 0.189029 Potassium + 0.436303 L-Leucine + 0.332324 L-Lysine + 0.148832 L-Methionine + 0.00840103 Magnesium + 0.000215957 5,10-Methylenetetrahydrofolate + 0.000669178 Mn2+ + 9.68419e-05 Menaquinol 8 + 0.00177318 Nicotinamide adenine dinucleotide + 0.000432883 Nicotinamide adenine dinucleotide phosphate + 0.179414 L-Phenylalanine + 0.214074 L-Proline + 0.000215957 Pyridoxal 5'-phosphate + 0.000215957 Riboflavin + 0.208977 L-Serine + 0.004201 Sulfate + 0.000215957 5,6,7,8-Tetrahydrofolate + 0.000215957 Thiamine diphosphate + 0.245675 L-Threonine + 0.0550478 L-Tryptophan + 0.133541 L-Tyrosine + 0.0968419 Undecaprenyl-diphospho-N-acetylmuramoyl-(N-acetylglucosamine)-L-ala-D-glu-meso-2,6-diaminopimeloyl-D-ala-D-ala + 0.139553 UTP + 0.409798 L-Valine + 0.000330231 Zinc => 52.2462 ADP + 52.2462 H+ + 52.242 Phosphate + 0.749462 Diphosphate